Organism: Micromonas commoda
Source: MapMan bin assignment (PLAZA 5.0)

Genes assigned to this bin (1):
- MCO04G119

MapMan bin: Amino acid metabolism > biosynthesis > pyruvate family > pyruvate-derived amino acids > leucine > 2-isopropylmalate synthase
Identifier: 4.1.3.2.5.1
Parent bin: Amino acid metabolism > biosynthesis > pyruvate family > pyruvate-derived amino acids > leucine
